One subsystem of EMBL GEMs Nonlabens spongiae JCM 13191, a genome-scale metabolic model of Nonlabens spongiae JCM 13191: 3 reactions and 2 genes.
The model file names no subsystems; reactions are grouped by the subsystem or pathway that their identifiers have in BiGG, VMH, KEGG or MetaCyc, so a group may be only a fragment of its pathway.

- ATP + CoA + Hexadecanoate (n-C16:0) -> AMP + Palmitoyl-CoA (n-C16:0CoA) + Diphosphate in the cytosol. Fatty acid  CoA ligase  hexadecanoate (EC 6.2.1.3), encoded by WP_085766109.1 or WP_085767980.1.
- ATP + CoA + Hexadecenoate (n-C16:1) -> AMP + Hexadecenoyl-CoA (n-C16:1CoA) + Diphosphate in the cytosol. Fatty acid  CoA ligase  hexadecenoate, encoded by WP_085767980.1.
- ATP + CoA + Octadecenoate (n-C18:1) -> AMP + Octadecenoyl-CoA (n-C18:1CoA) + Diphosphate in the cytosol. Fatty acid  CoA ligase  octadecenoate, encoded by WP_085767980.1.

Genes: WP_085766109.1, WP_085767980.1

Subsystem: Fatty acid activation